Organism: Aspergillus novofumigatus IBT 16806. Proteins placed by automatic annotation (unreviewed entries).

Member: ribonucleoside-diphosphate reductase (EC 1.17.4.1). Genes: P174DRAFT_505153 (A0A2I1C6E1)
  a 2'-deoxyribonucleoside 5'-diphosphate + [thioredoxin]-disulfide + H2O = a ribonucleoside 5'-diphosphate + [thioredoxin]-dithiol [RHEA:23252]

Pathway: DNA replication (genetic information processing) in Aspergillus novofumigatus IBT 16806.
